EMBL GEMs Eudoraea adriatica DSM 19308: Alternate Carbon Metabolism
Organism: Eudoraea adriatica DSM 19308
75 reactions and 68 genes.
The model file names no subsystems; reactions are grouped by the subsystem or pathway that their identifiers have in BiGG, VMH, KEGG or MetaCyc, so a group may be only a fragment of its pathway.

reaction | equation | compartment | EC | gene rule | PMID
2HH24DDH1: 2hh24dd hydratase | H2O + 2-Hydroxyhepta-2-4-dienedioate => 2,4-Dihydroxyhept-2-enedioate | cytosol | - | WP_019668969.1 | -
DHEDAA: 2,4-dihydroxyhept-2-ene-1,7-dioic acid aldolase | 2,4-Dihydroxyhept-2-enedioate => Pyruvate + Succinic semialdehyde | cytosol | 4.1.2.52 | WP_019668865.1 | -
5DGLCNR: 5-dehydro-D-gluconate reductase | 5-Dehydro-D-gluconate + H+ + NADPH <=> D-Gluconate + NADP+ | cytosol | 1.1.1.69 | WP_019668626.1 | -
GNK: Gluconokinase | ATP + D-Gluconate => 6-Phospho-D-gluconate + ADP + H+ | cytosol | 2.7.1.12 | WP_019669475.1 | -
A5PISO: Arabinose-5-phosphate isomerase | D-Ribulose 5-phosphate <=> D-Arabinose 5-phosphate | cytosol | 5.3.1.13 | WP_019670219.1 | -
ACM6PH: N-acetylmuramate 6-phosphate hydrolase | N-acetylmuramate 6-phosphate + H2O => N-Acetyl-D-glucosamine 6-phosphate + D-Lactate | cytosol | 4.2.1.126 | WP_019668573.1 | -
AMANAPEr: N-acetylmannosamine 6-phosphate epimerase | N-Acetyl-D-mannosamine 6-phosphate <=> N-Acetyl-D-glucosamine 6-phosphate | cytosol | 5.1.3.9 | - | -
ALCD1: Alcohol dehydrogenase (methanol) | Methanol + NAD+ <=> Formaldehyde + H+ + NADH | cytosol | 1.1.1.244 | WP_019670048.1 | -
ALCD19: Alcohol dehydrogenase (glycerol) | D-Glyceraldehyde + H+ + NADH <=> Glycerol + NAD+ | cytosol | 1.1.1.72 | WP_019668868.1 | -
GLYK: Glycerol kinase | ATP + Glycerol => ADP + Glycerol 3-phosphate + H+ | cytosol | 2.7.1.30 | WP_019669005.1 | -
G3PD2: Glycerol-3-phosphate dehydrogenase (NADP) | Glycerol 3-phosphate + NADP+ <=> Dihydroxyacetone phosphate + H+ + NADPH | cytosol | 1.1.1.94 | WP_019669210.1 | -
TGBPA: Tagatose-bisphosphate aldolase | D-Tagatose 1,6-biphosphate <=> Dihydroxyacetone phosphate + Glyceraldehyde 3-phosphate | cytosol | 4.1.2.40 | - | -
G3PT: Glycerol-3-phosphatase | Glycerol 3-phosphate + H2O => Glycerol + Phosphate | cytosol | 3.1.3.21 | WP_019670297.1 | -
ALCD4: Alcohol dehydrogenase (butanol) | NAD+ + Butanol <=> Butanal + H+ + NADH | cytosol | 1.1.1, 1.1.1.- | WP_019670048.1 | -
ALLTAMH: Allantoate amidohydrolase | Allantoate + 2 H+ + 2 H2O => CO2 + 2 Ammonium + (-)-Ureidoglycolate | cytosol | 3.5.3.9 | WP_019668467.1 | -
ALTRH: Altronate hydrolase | D-Altronate => 2-Dehydro-3-deoxy-D-gluconate + H2O | cytosol | 4.2.1.7 | WP_019668872.1 | -
DDGLK: 2-dehydro-3-deoxygluconokinase | 2-Dehydro-3-deoxy-D-gluconate + ATP => 2-Dehydro-3-deoxy-D-gluconate 6-phosphate + ADP + H+ | cytosol | 2.7.1.45 | WP_019668870.1 | -
AMANK: N-acetyl-D-mannosamine kinase | N-Acetyl-D-mannosamine + ATP => N-Acetyl-D-mannosamine 6-phosphate + ADP + H+ | cytosol | 2.7.1.60 | - | -
ARABDI: L-fucose isomerase | D Arabinose <=> D-Ribulose | cytosol | 5.3.1.3 | WP_051089577.1 | -
ARGDr: Arginine deiminase | L-Arginine + H2O => L-Citrulline + Ammonium | cytosol | 3.5.3.6 | WP_019670596.1 | -
CDGUNPD: 3,5-cyclic-nucleotide phosphodiesterase | H2O + Cyclic diguanosine monophosphate => H+ + 5-Phosphoguanylyl(3->5)guanosine | cytosol | - | WP_019668464.1 or WP_019669080.1 or WP_019670355.1 | -
DTARTD: D(-)-tartrate dehydratase | D-tartrate => H2O + Oxaloacetate | cytosol | 4.2.1.81 | WP_019670419.1 | -
FRULYSK: Fructoselysine Kinase | ATP + Fructoselysine => ADP + Fructoselysine Phosphate + H+ | cytosol | - | WP_019668845.1 | -
FRULYSDG: Fructoselysine phosphate deglycase | Fructoselysine Phosphate + H2O <=> D-Glucose 6-phosphate + L-Lysine | cytosol | - | WP_019668844.1 | -
PGMT: Phosphoglucomutase | D-Glucose 1-phosphate <=> D-Glucose 6-phosphate | cytosol | 5.4.2.5 | WP_019670996.1 | -
G6PDA: Glucosamine-6-phosphate deaminase | D-Glucosamine 6-phosphate + H2O => D-Fructose 6-phosphate + Ammonium | cytosol | 3.5.99.6 | WP_019668571.1 | -
F6PP: D-fructose 6-phosphate phosphatase | D-Fructose 6-phosphate + H2O => D-Fructose + Phosphate | cytosol | - | WP_019670297.1 | -
HEX7: Hexokinase (D-fructose:ATP) | ATP + D-Fructose => ADP + D-Fructose 6-phosphate + H+ | cytosol | 2.7.1.4 | WP_019668438.1 or WP_019669224.1 | -
MAN6PI: Mannose-6-phosphate isomerase | D-Mannose 6-phosphate <=> D-Fructose 6-phosphate | cytosol | 5.3.1.8 | WP_019668165.1 or WP_019670417.1 | -
XYLI2: Xylose isomerase | D-Glucose <=> D-Fructose | cytosol | 5.3.1.5 | WP_019669017.1 | -
GAL1PPpp: D-galactose 1-phosphatase | Alpha-D-Galactose 1-phosphate + H2O => D-Galactose + Phosphate | periplasm | 3.1.3.94 | WP_019668303.1 | -
GALCTD: Galactarate dehydratase | D-Galactarate => 5-Dehydro-4-deoxy-D-glucarate + H2O | cytosol | 4.2.1.42 | - | -
GLCRAL: 5-dehydro-4-deoxyglucarate aldolase | 5-Dehydro-4-deoxy-D-glucarate => 2-Hydroxy-3-oxopropanoate + Pyruvate | cytosol | 4.1.2.20 | WP_019668865.1 | -
HPYRI: Hydroxypyruvate isomerase | Hydroxypyruvate <=> 2-Hydroxy-3-oxopropanoate | cytosol | 5.3.1.22 | WP_019671268.1 | -
GLTPD: Galactitol-1-phosphate dehydrogenase | Galactitol 1-phosphate + NAD+ <=> H+ + NADH + D-Tagatose 6-phosphate | cytosol | 1.1.1.251, 1.1.1. | WP_019668617.1 or WP_019669763.1 | -
PFK_2: Phosphofructokinase | ATP + D-Tagatose 6-phosphate => ADP + H+ + D-Tagatose 1,6-biphosphate | cytosol | 2.7.1.56 | WP_019670698.1 or WP_019671441.1 | -
GUI1: Glucuronate isomerase (D-glucuronate) | D-Glucuronate <=> D-Fructuronate | cytosol | 5.3.1.12 | WP_019668970.1 | -
MANAO: Mannonate oxidoreductase | D-Mannonate + NAD+ <=> D-Fructuronate + H+ + NADH | cytosol | 1.1.1.57 | - | -
GUI2: Glucuronate isomerase (D-galacturonate) | D-Galacturonate <=> D-Tagaturonate | cytosol | 5.3.1.12 | WP_019668970.1 | -
TAGURr: Tagaturonate reductase | D-Altronate + NAD+ <=> H+ + NADH + D-Tagaturonate | cytosol | 1.1.1.58 | WP_019668873.1 | -
HPYRRx: Hydroxypyruvate reductase (NADH) | H+ + Hydroxypyruvate + NADH => (R)-Glycerate + NAD+ | cytosol | 1.1.1.81 | WP_019669802.1 or WP_019670499.1 | -
HPYRRy: Hydroxypyruvate reductase (NADPH) | H+ + Hydroxypyruvate + NADPH => (R)-Glycerate + NADP+ | cytosol | 1.1.1.81 | WP_019669802.1 | -
INOSR: Ketoinositol reductase | Myo-Inositol + NADP+ <=> H+ + NADPH + 2-Inosose | cytosol | - | WP_019668478.1 or WP_019668616.1 | -
LACZ: B-galactosidase | H2O + Lactose => D-Galactose + D-Glucose | cytosol | 3.2.1.23 | WP_019668395.1 | -
GALKr: Galactokinase | ATP + D-Galactose <=> ADP + Alpha-D-Galactose 1-phosphate + H+ | cytosol | 2.7.1.6 | WP_019670547.1 | -
LACZpp: B-galactosidase | H2O + Lactose => D-Galactose + D-Glucose | periplasm | 3.2.1.23 | WP_019670337.1 | -
LCADi: Lactaldehyde dehydrogenase | H2O + L-Lactaldehyde + NAD+ => 2 H+ + L-Lactate + NADH | cytosol | 1.2.1.22 | WP_019668868.1 | -
LCARS: Lacaldehyde reductase (S-propane-1,2-diol forming) | H+ + L-Lactaldehyde + NADH <=> (S)-Propane-1,2-diol + NAD+ | cytosol | 1.1.1.77 | - | -
MMM: Methylmalonyl-CoA mutase | Succinyl-CoA => (S)-Methylmalonyl-CoA | cytosol | - | WP_019668560.1 | -
MME: Methylmalonyl-CoA epimerase | (R)-Methylmalonyl-CoA <=> (S)-Methylmalonyl-CoA | cytosol | 5.1.99.1 | WP_019670826.1 | -
MMM2: Methylmalonyl-CoA mutase | Succinyl-CoA => (R)-Methylmalonyl-CoA | cytosol | 5.4.99.2 | WP_019668560.1 | -
MNNH: D-mannonate hydrolyase | D-Mannonate => 2-Dehydro-3-deoxy-D-gluconate + H2O | cytosol | 4.2.1.8 | WP_019668972.1 | -
MTI: Maltose trehalose isomerase | Trehalose <=> Maltose | cytosol | 5.4.99.16 | WP_019669225.1 or WP_019670087.1 | -
OCOAT2r: 3-oxoacid CoA-transferase (Succinyl-CoA: 3-methylbutanoate) | Succinyl-CoA + 3-Methylbutanoic acid <=> Succinate + Isovaleryl-CoA | cytosol | - | - | -
VOR1b: 4-methyl-2-oxopentaoate dehydrogenase (ferredoxin) | 4-Methyl-2-oxopentanoate + CoA + Ferredoxin (oxidized form 4:2) <=> CO2 + H+ + Isovaleryl-CoA + Ferredoxin (reduced form 4:2) | cytosol | - | - | -
POR3b: Pyruvate synthase | 2-Oxobutanoate + CoA + Ferredoxin (oxidized form 4:2) <=> CO2 + H+ + Propanoyl-CoA + Ferredoxin (reduced form 4:2) | cytosol | - | - | -
VOR3b: 3-methyl-2-oxopentanoate dehydrogenase (ferredoxin) | (S)-3-Methyl-2-oxopentanoate + CoA + Ferredoxin (oxidized form 4:2) <=> CO2 + H+ + 2-Methylbutanoyl-CoA + Ferredoxin (reduced form 4:2) | cytosol | - | - | -
PTA2: Phosphate acetyltransferase | Phosphate + Propanoyl-CoA => CoA + Propanoyl phosphate | cytosol | 2.3.1.8 | WP_019668146.1 | -
PPAKr: Propionate kinase | ADP + Propanoyl phosphate <=> ATP + Propionate (n-C3:0) | cytosol | 2.7.2.15 | WP_019668147.1 | -
ACCOAL: Acetate-CoA ligase (ADP-forming) | ATP + CoA + Propionate (n-C3:0) => ADP + Phosphate + Propanoyl-CoA | cytosol | 6.2.1.13 | WP_019671173.1 | -
PGLYCP: Phosphoglycolate phosphatase | 2-Phosphoglycolate + H2O => Glycolate + Phosphate | cytosol | 3.1.3.18 | WP_019670899.1 | -
PMANM: Phosphomannomutase | D-Mannose 1-phosphate <=> D-Mannose 6-phosphate | cytosol | 5.4.2.8 | WP_019668715.1 or WP_019669668.1 | -
MN6PP: Mannose 6-phosphate phosphatase | H2O + D-Mannose 6-phosphate => D-Mannose + Phosphate | cytosol | - | WP_019670297.1 | -
HEX4: Hexokinase (D-mannose:ATP) | ATP + D-Mannose => ADP + H+ + D-Mannose 6-phosphate | cytosol | 2.7.1.7 | - | -
PPM2: Phosphopentomutase 2 (deoxyribose) | 2-Deoxy-D-ribose 1-phosphate <=> 2-Deoxy-D-ribose 5-phosphate | cytosol | 5.4.2.7 | - | -
DRPA: Deoxyribose-phosphate aldolase | 2-Deoxy-D-ribose 5-phosphate => Acetaldehyde + Glyceraldehyde 3-phosphate | cytosol | 4.1.2.4 | WP_019670621.1 | -
ALDD2x: Aldehyde dehydrogenase (acetaldehyde, NAD) | Acetaldehyde + H2O + NAD+ => Acetate + 2 H+ + NADH | cytosol | 1.2.1.5 | WP_019669220.1 or WP_019669638.1 or WP_019670550.1 | -
TRE6PH: Trehalose-6-phosphate hydrolase | H2O + Alpha,alpha'-Trehalose 6-phosphate => D-Glucose 6-phosphate + D-Glucose | cytosol | 3.2.1.93 | WP_019669009.1 | -
TREH: Alpha,alpha-trehalase | H2O + Trehalose => 2 D-Glucose | cytosol | 3.2.1.28 | WP_083930763.1 | -
TREHpp: Alpha,alpha-trehalase (periplasm) | H2O + Trehalose => 2 D-Glucose | periplasm | 3.2.1.28 | WP_083930763.1 | -
UDPG4E: UDPglucose 4-epimerase | UDPglucose <=> UDPgalactose | cytosol | 5.1.3.2 | WP_019668618.1 or WP_019669086.1 or WP_019670665.1 or WP_019671496.1 or WP_026348673.1 | -
XYLI1: Xylose isomerase | D-Xylose <=> D-Xylulose | cytosol | 5.3.1.5 | WP_019669017.1 | -
XYLK: Xylulokinase | ATP + D-Xylulose => ADP + H+ + D-Xylulose 5-phosphate | cytosol | 2.7.1.17 | WP_019669016.1 | -
R5PP: Ribose 5-phosphate phosphatase | H2O + Alpha-D-Ribose 5-phosphate => Phosphate + D-Ribose | cytosol | - | WP_019670297.1 | -
RBK: Ribokinase | ATP + D-Ribose => ADP + H+ + Alpha-D-Ribose 5-phosphate | cytosol | 2.7.1.15 | WP_019670465.1 | -

Genes: WP_019668969.1, WP_019668626.1, WP_019670219.1, WP_019671173.1, WP_019668573.1, WP_019670048.1, WP_019668868.1, WP_019669220.1, WP_019669638.1, WP_019670550.1, WP_019668467.1, WP_019668872.1, WP_051089577.1, WP_019670596.1, WP_019668464.1, WP_019669080.1, WP_019670355.1, WP_019668870.1, WP_019668865.1, WP_019670621.1, WP_019670419.1, WP_019670297.1, WP_019668844.1, WP_019668845.1, WP_019669210.1, WP_019668571.1, WP_019668303.1, WP_019670547.1, WP_019668617.1, WP_019669763.1, WP_019669005.1, WP_019669475.1, WP_019668970.1, WP_019668438.1, WP_019669224.1, WP_019671268.1, WP_019669802.1, WP_019670499.1, WP_019668478.1, WP_019668616.1, WP_019668395.1, WP_019670337.1, WP_019668165.1, WP_019670417.1, WP_019670826.1, WP_019668560.1, WP_019668972.1, WP_019669225.1, WP_019670087.1, WP_019670698.1, WP_019671441.1, WP_019670899.1, WP_019670996.1, WP_019668715.1, WP_019669668.1, WP_019668147.1, WP_019668146.1, WP_019670465.1, WP_019668873.1, WP_019669009.1, WP_083930763.1, WP_019668618.1, WP_019669086.1, WP_019670665.1, WP_019671496.1, WP_026348673.1, WP_019669017.1, WP_019669016.1